Integrated stress response (ISR) signaling pathway - Gleimia hominis
KEGG pathway ghm04156
Organism: Gleimia hominis (Prokaryotes > Bacteria > Actinomycetota > Gleimia)
Derived from the reference map by orthology, which does not show that the pathway is active here.
Class: Cellular Processes > Cell growth and death

[Genes]
- CJ187_000380: tRNA-Met [K14230]
- CJ187_002340: tRNA-Ile [K14230]
- CJ187_004975: tRNA-Met [K14230]
- dnaK (CJ187_009185): molecular chaperone DnaK [K04043]
- groL (CJ187_005850): chaperonin GroEL [K04077; EC 5.6.1.7]
